Pathway: Breast cancer - Peromyscus maniculatus bairdii (prairie deer mouse)
KEGG pathway pmav05224
Organism: Peromyscus maniculatus bairdii (prairie deer mouse) (Eukaryotes > Animals > Mammals > Rodents)
The steps and any description are KEGG's general ones. This genome's genes are matched to them by orthology.
Only part of this genome's gene assignments is listed here.
Class: Human Diseases > Cancer: specific types

[Interactions and regulation (reference wiring, genes placed by orthology)]
  Estradiol-17beta binds the complex of Ncoa1/Ncoa3 + Fos/Jun/Sp1 + Esr1/Esr2.
  Esr1/Esr2 induces expression of Ccnd1 and Myc.
  Estradiol-17beta binds Esr1/Esr2.
  Progesterone binds Pgr.
  Estradiol-17beta binds the complex of Ncoa1/Ncoa3 + Esr1/Esr2.
  Progesterone binds the complex of Pgr + Ncoa1/Ncoa3.
  Fgf1 group (Fgf1, Fgf2, Fgf5, Fgf9, Fgf20, Fgf3, Fgf4, Fgf18, Fgf22, Fgf10, Fgf7, Fgf17, Fgf8, Fgf16, Fgf6, Fgf21, Fgf23) activates Fgfr1.
  Fgfr1 activates Shc1 group (Shc1, Shc2, Shc3, Shc4) and Pik3cb group (Pik3cb, Pik3ca, Pik3cd, Pik3r1, Pik3r2, Pik3r3).
  Shc1 group activates Grb2.
  Grb2 activates Sos2/Sos1.
  Sos2/Sos1 activates Hras/Kras/Nras.
  Hras/Kras/Nras activates Araf/Braf/Raf1.
  Araf/Braf/Raf1 activates Map2k1/Map2k2 by phosphorylation.
  Map2k1/Map2k2 activates Mapk3/Mapk1 by phosphorylation.
  Pik3cb group activates Phosphatidylinositol-3,4,5-trisphosphate.
  Phosphatidylinositol-3,4,5-trisphosphate activates Akt1/Akt2/Akt3.
  Akt1/Akt2/Akt3 indirectly activates Mtor.
  Mtor activates Rps6kb2/Rps6kb1.
  Erbb2 activates Shc1 group and Pik3cb group.
  Pten inhibits Phosphatidylinositol-3,4,5-trisphosphate by dephosphorylation.
  Pgr induces expression of Wnt1/Wnt4 and Tnfsf11.
  Igf1 activates Igf1r.
  Igf1r activates Shc1 group and Pik3cb group.
  Egf activates Egfr.
  Egfr activates Shc1 group and Pik3cb group.
  Tp53 has lost its interaction with Cdkn1a, Gadd45b/Gadd45g/Gadd45a, Bax, Bak1, Ddb2 and Polk.
  The complex of Cdk4/Cdk6 + Ccnd1 phosphorylates Rb1.
  Rb1 dissociates from E2f1/E2f2/E2f3.
  Jag1/Jag2 activates Notch1 group (Notch1, Notch2, Notch3, Notch4).
  Notch1 group induces expression of Erbb2, Hes1/Hes5, Heyl/Hey1/Hey2 and Flt4.
  Hes1/Hes5 induces expression of Ccnd1, Cdkn1a, Myc, Nfkb2 and Erbb2.
  Heyl/Hey1/Hey2 induces expression of Ccnd1, Cdkn1a, Myc, Nfkb2 and Erbb2.
  Kit activates Shc1 group and Pik3cb group.
  Dll4/Dll3/Dll1 activates Notch1 group.
  Wnt2b group (Wnt2b, Wnt2, Wnt4, Wnt5b, Wnt5a, Wnt6, Wnt7b, Wnt9a, Wnt10a, Wnt10b, Wnt11, Wnt16, Wnt1) activates the complex of Lrp6/Lrp5 + Fzd1 group (Fzd1, Fzd7, Fzd2, Fzd3, Fzd4, Fzd5, Fzd8, Fzd6, Fzd10, Fzd9).
  Fzd1 group activates Dvl2/Dvl3/Dvl1.
  Dvl2/Dvl3/Dvl1 inhibits Gsk3b.
  Gsk3b inhibits Ctnnb1 by phosphorylation.
  Gsk3b binds Axin1/Axin2.
  Axin1/Axin2 binds Apc2/Apc.
  Ctnnb1 binds Csnk1a1.
  Ctnnb1 activates Tcf7/Tcf7l2/Lef1.
  Tcf7/Tcf7l2/Lef1 induces expression of Myc and Ccnd1.
  Frat2 binds Dvl2/Dvl3/Dvl1.

[Genes]
  Wnt2b (102915188): wingless-type MMTV integration site family, member 2 [K00182]
  Wnt2 (102923133): wingless-type MMTV integration site family, member 2 [K00182]
  Wnt4 (102921339): wingless-type MMTV integration site family, member 4 [K00408]
  Wnt5b (102910483): wingless-type MMTV integration site family, member 5 [K00444]
  Wnt5a (102924242): wingless-type MMTV integration site family, member 5 [K00444]
  Wnt6 (102911140): wingless-type MMTV integration site family, member 6 [K00445]
  Wnt7b (102906303): wingless-type MMTV integration site family, member 7 [K00572]
  Pik3cb (102906892): phosphatidylinositol-4,5-bisphosphate 3-kinase catalytic subunit alpha/beta/delta [K00922; EC 2.7.1.153]
  Pik3ca (102918619): phosphatidylinositol-4,5-bisphosphate 3-kinase catalytic subunit alpha/beta/delta [K00922; EC 2.7.1.153]
  Pik3cd (102928290): phosphatidylinositol-4,5-bisphosphate 3-kinase catalytic subunit alpha/beta/delta [K00922; EC 2.7.1.153]
  Wnt9a (102905780): protein Wnt-9a [K01064]
  Pten (102922854): phosphatidylinositol-3,4,5-trisphosphate 3-phosphatase and dual-specificity protein phosphatase PTEN [K01110; EC 3.1.3.16, 3.1.3.48, 3.1.3.67]
  Wnt10a (102908613): wingless-type MMTV integration site family, member 10 [K01357]
  Wnt10b (102913569): wingless-type MMTV integration site family, member 10 [K01357]
  Wnt11 (102904966): wingless-type MMTV integration site family, member 11 [K01384]
  Wnt16 (102904197): wingless-type MMTV integration site family, member 16 [K01558]
  Apc2 (102903498): (RefSeq) adenomatous polyposis coli protein 2 isoform X1 [K02085]
  Apc (102927411): (RefSeq) adenomatous polyposis coli protein isoform X2 [K02085]
  Cdk4 (102904190): (RefSeq) cyclin-dependent kinase 4 [K02089; EC 2.7.11.22]
  Cdk6 (102915619): (RefSeq) cyclin-dependent kinase 6 [K02091; EC 2.7.11.22]
  Ctnnb1 (102917152): catenin beta 1 [K02105]
  Axin1 (102926816): axin 1 [K02157]
  Bax (102925506): apoptosis regulator BAX [K02159]
  Fzd2 (102920464): frizzled 2 [K02235]
  Fzd3 (102908177): frizzled 3 [K02329]
  Dvl2 (102908620): segment polarity protein dishevelled [K02353]
  Dvl3 (102917355): segment polarity protein dishevelled [K02353]
  Dvl1 (102923258): segment polarity protein dishevelled [K02353]
  Fzd4 (102924477): (RefSeq) frizzled-4 [K02354]
  Fzd5 (102907810): frizzled 5/8 [K02375]
  Fzd8 (102912421): frizzled 5/8 [K02375]
  Fzd6 (102913716): frizzled 6 [K02376]
  Fzd1 (102907868): frizzled 1/7 [K02432]
  Fzd7 (102919245): frizzled 1/7 [K02432]
  Notch1 (102924449): Notch 1 [K02599]
  Tcf7 (102905415): transcription factor 7 [K02620]
  Pik3r1 (102905601): phosphoinositide-3-kinase regulatory subunit alpha/beta/delta [K02649]
  Pik3r2 (102908587): phosphoinositide-3-kinase regulatory subunit alpha/beta/delta [K02649]
  Pik3r3 (102926430): phosphoinositide-3-kinase regulatory subunit alpha/beta/delta [K02649]
  Hras (102905357): GTPase HRas [K02833]
  Fzd10 (102918002): (RefSeq) frizzled-10 [K02842]
  Fzd9 (102926052): (RefSeq) frizzled-9 [K02842]
  Lrp6 (102903289): low density lipoprotein receptor-related protein 5/6 [K03068]
  Lrp5 (102925269): low density lipoprotein receptor-related protein 5/6 [K03068]
  Gsk3b (102913056): (RefSeq) glycogen synthase kinase-3 beta isoform X5 [K03083; EC 2.7.11.26]
  Frat2 (143271145): frequently rearranged in advanced T-cell lymphomas 2 [K03096]
  Sos2 (102904772): son of sevenless [K03099]
  Sos1 (102907762): son of sevenless [K03099]
  Wnt1 (102913883): wingless-type MMTV integration site family, member 1 [K03209]
  Polk (102909725): DNA polymerase kappa [K03511; EC 2.7.7.7]
  Egf (102910497): epidermal growth factor [K04357]
  Fgf5 (102904320): fibroblast growth factor [K04358]
  Fgf9 (102905082): fibroblast growth factor [K04358]
  Fgf20 (102910099): fibroblast growth factor [K04358]
  Fgf3 (102913797): fibroblast growth factor [K04358]
  Fgf4 (102914108): fibroblast growth factor [K04358]
  Fgf18 (102914221): fibroblast growth factor [K04358]
  Fgf22 (102915154): fibroblast growth factor [K04358]
  Fgf10 (102917154): fibroblast growth factor [K04358]
  Fgf7 (102918434): fibroblast growth factor [K04358]
  Fgf17 (102925105): fibroblast growth factor [K04358]
  Fgf8 (102925513): fibroblast growth factor [K04358]
  Fgf16 (102927772): fibroblast growth factor [K04358]
  Fgf6 (102928049): fibroblast growth factor [K04358]
  Egfr (102910428): (RefSeq) epidermal growth factor receptor isoform X1 [K04361; EC 2.7.10.1]
  Fgfr1 (102925907): (RefSeq) fibroblast growth factor receptor 1 isoform X3 [K04362; EC 2.7.10.1]
  Grb2 (102905749): growth factor receptor-bound protein 2 [K04364]
  Braf (102907686): (RefSeq) serine\/threonine-protein kinase B-raf isoform X10 [K04365; EC 2.7.11.1]
  Raf1 (102913391): (RefSeq) RAF proto-oncogene serine\/threonine-protein kinase [K04366; EC 2.7.11.1]
  Map2k1 (102908507): (RefSeq) dual specificity mitogen-activated protein kinase kinase 1 isoform X1 [K04368; EC 2.7.12.2]
  Map2k2 (102918665): (RefSeq) dual specificity mitogen-activated protein kinase kinase 2 isoform X2 [K04369; EC 2.7.12.2]
  Mapk3 (102904106): (RefSeq) mitogen-activated protein kinase 3 [K04371; EC 2.7.11.24]
  Mapk1 (102918009): (RefSeq) mitogen-activated protein kinase 1 [K04371; EC 2.7.11.24]
  Myc (102914254): Myc proto-oncogene protein [K04377]
  Fos (102918285): proto-oncogene protein c-fos [K04379]
  Axin2 (102914573): (RefSeq) axin-2 [K04385]
  Gadd45b (102920413): (RefSeq) growth arrest and DNA damage-inducible protein GADD45 beta [K04402]
  Gadd45g (102922450): (RefSeq) growth arrest and DNA damage-inducible protein GADD45 gamma isoform X1 [K04402]
  Gadd45a (102925617): (RefSeq) growth arrest and DNA damage-inducible protein GADD45 alpha [K04402]
  Jun (102928375): transcription factor AP-1 [K04448]
  Tp53 (102922013): (RefSeq) cellular tumor antigen p53 isoform X1 [K04451]
  Akt1 (102913956): (RefSeq) RAC-alpha serine\/threonine-protein kinase [K04456; EC 2.7.11.1]
  Akt2 (102916483): (RefSeq) RAC-beta serine\/threonine-protein kinase isoform X1 [K04456; EC 2.7.11.1]
  Akt3 (102925608): (RefSeq) RAC-gamma serine\/threonine-protein kinase isoform X1 [K04456; EC 2.7.11.1]
  Nfkb2 (102907463): nuclear factor of kappa light polypeptide gene enhancer in B-cells 2 [K04469]
  Tcf7l2 (102926102): transcription factor 7-like 2 [K04491]
  Lef1 (102906041): lymphoid enhancer-binding factor 1 [K04492]
  Ccnd1 (102915346): G1/S-specific cyclin-D1 [K04503]
  Sp1 (102911933): transcription factor Sp1 [K04684]
  Rps6kb2 (102910356): (RefSeq) ribosomal protein S6 kinase beta-2 [K04688; EC 2.7.11.1]
  Rps6kb1 (102921049): (RefSeq) ribosomal protein S6 kinase beta-1 isoform X2 [K04688; EC 2.7.11.1]
  Erbb2 (102909538): (RefSeq) receptor tyrosine-protein kinase erbB-2 [K05083; EC 2.7.10.1]
  Igf1r (102917869): (RefSeq) insulin-like growth factor 1 receptor isoform X1 [K05087; EC 2.7.10.1]
  Kit (102927627): (RefSeq) mast/stem cell growth factor receptor Kit isoform X1 [K05091; EC 2.7.10.1]
  Flt4 (102924470): (RefSeq) vascular endothelial growth factor receptor 3 [K05097; EC 2.7.10.1]
  Igf1 (102916315): insulin-like growth factor 1 [K05459]
  Tnfsf11 (102926733): (RefSeq) tumor necrosis factor ligand superfamily member 11 [K05473]
  Dll4 (102913293): delta [K06051]
  Dll3 (102913529): delta [K06051]
  Dll1 (102922972): delta [K06051]
  Jag1 (102908045): (RefSeq) protein jagged-1 [K06052]
  Hes1 (102919966): hairy and enhancer of split 1 [K06054]
  Hes5 (102906873): hairy and enhancer of split 5 [K06055]
  Shc1 (102912745): SHC-transforming protein 1 [K06279]
  Rb1 (102926964): retinoblastoma-associated protein [K06618]
  E2f3 (102914176): transcription factor E2F3 [K06620]
  Cdkn1a (102918080): cyclin-dependent kinase inhibitor 1A [K06625]
  Mtor (102909047): (RefSeq) serine\/threonine-protein kinase mTOR [K07203; EC 2.7.11.1]
  Kras (102914260): GTPase KRas [K07827]
  Nras (102928135): GTPase NRas [K07828]
  Esr1 (102925358): estrogen receptor alpha [K08550]
  Esr2 (102925022): estrogen receptor beta [K08551]
  Pgr (102910786): progesterone receptor [K08556]
  Araf (102908602): (RefSeq) serine\/threonine-protein kinase A-Raf isoform X2 [K08845; EC 2.7.11.1]
  Csnk1a1 (102917663): (RefSeq) casein kinase I isoform X1 [K08957; EC 2.7.11.1]
  Heyl (102908709): hairy and enhancer of split related with YRPW motif [K09091]
  Hey1 (102913803): hairy and enhancer of split related with YRPW motif [K09091]
  Hey2 (102926217): hairy and enhancer of split related with YRPW motif [K09091]
  Ncoa1 (102903720): (RefSeq) nuclear receptor coactivator 1 isoform X2 [K09101; EC 2.3.1.48]
  E2f2 (102915886): transcription factor E2F2 [K09389]
  Ddb2 (102923102): DNA damage-binding protein 2 [K10140]
  Ncoa3 (102910807): (RefSeq) nuclear receptor coactivator 3 isoform X1 [K11256; EC 2.3.1.48]
  Bak1 (102913383): Bcl-2 homologous antagonist/killer [K14021]
  Shc2 (102908866): SHC-transforming protein 2 [K17447]
  Shc3 (102924416): SHC-transforming protein 3 [K17448]
  Shc4 (102920173): SHC-transforming protein 4 [K17449]
  E2f1 (102910616): transcription factor E2F1 [K17454]
  Fgf1 (102924737): fibroblast growth factor 1 [K18496]
  Fgf2 (102915626): fibroblast growth factor 2 isoform X1 [K18497]
  Notch2 (102918584): Notch 2 [K20994]
  Notch3 (102910809): Notch 3 [K20995]
  Notch4 (102905027): Notch 4 [K20996]
  Jag2 (102921062): jagged-2 [K21635]
  Fgf23 (102927750): fibroblast growth factor 23 [K22428]
  Fgf21 (102920725): fibroblast growth factor 21 [K22429]
